Glycerophospholipid metabolism in Photobacterium malacitanum

Class: Membrane lipid metabolism. Proteins placed by automatic annotation (unreviewed entries).

Member: glycerol-3-phosphate dehydrogenase [NAD(P)(+)] (EC 1.1.1.94); glycerol-3-phosphate dehydrogenase (NAD(+)) (EC 1.1.1.8). Genes: gpsA (PMAL9190_02755, A0A1Y6MK82)
  sn-glycerol 3-phosphate + NAD(+) = dihydroxyacetone phosphate + NADH + H(+) [RHEA:11092]
  sn-glycerol 3-phosphate + NADP(+) = dihydroxyacetone phosphate + NADPH + H(+) [RHEA:11096]
